Methane metabolism - Synechococcus elongatus PCC 7942 = FACHB-805
KEGG pathway syf00680
Organism: Synechococcus elongatus PCC 7942 = FACHB-805 (Prokaryotes > Bacteria > Cyanobacteriota > Synechococcus)
Projected from a reference pathway through KEGG orthologs, so not all of it need apply to this organism.
Class: Metabolism > Energy metabolism

[Formaldehyde assimilation, xylulose monophosphate pathway (module M00344, partly present)]
1. Formaldehyde => Glycerone. Reaction R01440. No gene is listed for this step.
2. Glycerone => Glycerone phosphate. Reaction R01011. No gene is listed for this step.
3. Glycerone phosphate <=> D-Fructose 1,6-bisphosphate. D-Fructose 1,6-bisphosphate <=> Glycerone phosphate + D-Glyceraldehyde 3-phosphate (R01068, EC 4.1.2.13). Catalysed by fructose-bisphosphate aldolase, class II: Synpcc7942_1443.
4. D-Fructose 1,6-bisphosphate => D-Fructose 6-phosphate. D-Fructose 1,6-bisphosphate + H2O <=> D-Fructose 6-phosphate + Orthophosphate (R00762, EC 3.1.3.11). Catalysed by fructose-1,6-bisphosphatase I: Synpcc7942_2335; fructose-1,6-bisphosphatase II / sedoheptulose-1,7-bisphosphatase: Synpcc7942_0505.

[Further reactions]
Glycine => L-Serine. 5,10-Methylenetetrahydrofolate + Glycine + H2O <=> Tetrahydrofolate + L-Serine (R00945, EC 2.1.2.1). Catalysed by glycine hydroxymethyltransferase: Synpcc7942_0282.
L-Serine => Hydroxypyruvate. L-Serine + Glyoxylate <=> Hydroxypyruvate + Glycine (R00588, EC 2.6.1.45). Catalysed by alanine-glyoxylate transaminase / serine-glyoxylate transaminase / serine-pyruvate transaminase: Synpcc7942_2160.
2-Phospho-D-glycerate <=> Phosphoenolpyruvate. 2-Phospho-D-glycerate <=> Phosphoenolpyruvate + H2O (R00658, EC 4.2.1.11). Catalysed by enolase 1/2/3: Synpcc7942_0639.
Phosphoenolpyruvate => Oxaloacetate. Orthophosphate + Oxaloacetate <=> H2O + Phosphoenolpyruvate + CO2 (R00345, EC 4.1.1.31). Catalysed by phosphoenolpyruvate carboxylase: Synpcc7942_2252.
Acetate <=> Acetyl phosphate. ATP + Acetate <=> ADP + Acetyl phosphate (R00315, EC 2.7.2.1). Catalysed by acetate kinase: Synpcc7942_2079.
Acetate <=> Acetyl-CoA. ATP + Acetate + CoA <=> AMP + Diphosphate + Acetyl-CoA (R00235, EC 6.2.1.1). Catalysed by acetyl-CoA synthetase: Synpcc7942_1352.
5-Amino-6-(1-D-ribitylamino)uracil => 5-Amino-5-(4-hydroxybenzyl)-6-(D-ribitylimino)-5,6-dihydrouracil. 5-Amino-6-(1-D-ribitylamino)uracil + L-Tyrosine + S-Adenosyl-L-methionine <=> 5-Amino-5-(4-hydroxybenzyl)-6-(D-ribitylimino)-5,6-dihydrouracil + Iminoglycine + L-Methionine + 5'-Deoxyadenosine (R12161, EC 2.5.1.147). Catalysed by 5-amino-6-(D-ribitylamino)uracil---L-tyrosine 4-hydroxyphenyl transferase: Synpcc7942_0686.
5-Amino-5-(4-hydroxybenzyl)-6-(D-ribitylimino)-5,6-dihydrouracil => 7,8-Didemethyl-8-hydroxy-5-deazariboflavin. 5-Amino-5-(4-hydroxybenzyl)-6-(D-ribitylimino)-5,6-dihydrouracil + S-Adenosyl-L-methionine <=> 7,8-Didemethyl-8-hydroxy-5-deazariboflavin + Ammonia + L-Methionine + 5'-Deoxyadenosine (R12162, EC 4.3.1.32). Catalysed by 7,8-didemethyl-8-hydroxy-5-deazariboflavin synthase: Synpcc7942_0892.
(2R)-O-Phospho-3-sulfolactate => (2R)-3-Sulfolactate. (2R)-O-Phospho-3-sulfolactate + H2O <=> (2R)-3-Sulfolactate + Orthophosphate (R05789, EC 3.1.3.71). Catalysed by 2-phosphosulfolactate phosphatase: Synpcc7942_2589.
D-Fructose 6-phosphate => D-Fructose 1,6-bisphosphate. ATP + D-Fructose 6-phosphate <=> ADP + D-Fructose 1,6-bisphosphate (R00756, EC 2.7.1.11). Catalysed by ATP-dependent phosphofructokinase / diphosphate-dependent phosphofructokinase: Synpcc7942_0592.
3-Phospho-D-glycerate => 3-Phosphonooxypyruvate. 3-Phospho-D-glycerate + NAD+ <=> 3-Phosphonooxypyruvate + NADH + H+ (R01513, EC 1.1.1.95). Catalysed by D-3-phosphoglycerate dehydrogenase / 2-oxoglutarate reductase: Synpcc7942_1501.
L-Serine => 5,10-Methylenetetrahydromethanopterin. L-Serine + 5,6,7,8-Tetrahydromethanopterin <=> 5,10-Methylenetetrahydromethanopterin + Glycine + H2O (R09099, EC 2.1.2.1). Catalysed by glycine hydroxymethyltransferase: Synpcc7942_0282.
2-Phospho-D-glycerate <=> 3-Phospho-D-glycerate (R01518, EC 5.4.2.12). Catalysed by 2,3-bisphosphoglycerate-independent phosphoglycerate mutase: Synpcc7942_0469.
Pyruvate => Phosphoenolpyruvate. ATP + Pyruvate + H2O <=> AMP + Phosphoenolpyruvate + Orthophosphate (R00199, EC 2.7.9.2). Catalysed by pyruvate, water dikinase: Synpcc7942_0781.
S-(Hydroxymethyl)glutathione => S-Formylglutathione. S-(Hydroxymethyl)glutathione + NAD+ <=> S-Formylglutathione + NADH + H+ (R06983, EC 1.1.1.284). Catalysed by S-(hydroxymethyl)glutathione dehydrogenase / alcohol dehydrogenase: Synpcc7942_0459.
S-Formylglutathione => Formate. S-Formylglutathione + H2O <=> Formate + Glutathione (R00527, EC 3.1.2.12). Catalysed by S-formylglutathione hydrolase: Synpcc7942_0458.
